Tetrahydrofolate interconversion in Parvibaculum lavamentivorans DS-1

Class: One-carbon metabolism. Proteins placed by automatic annotation (unreviewed entries).

Member: glycine hydroxymethyltransferase (EC 2.1.2.1); D-alanine 2-hydroxymethyltransferase (EC 2.1.2.7). Genes: glyA (Plav_0608, A7HQP8), glyA (Plav_2908, A7HX82)
  (6R)-5,10-methylene-5,6,7,8-tetrahydrofolate + glycine + H2O = (6S)-5,6,7,8-tetrahydrofolate + L-serine [RHEA:15481]
  (6R)-5,10-methylene-5,6,7,8-tetrahydrofolate + D-alanine + H2O = 2-methylserine + (6S)-5,6,7,8-tetrahydrofolate [RHEA:10064]
Member: methylenetetrahydrofolate reductase (NADH) (EC 1.5.1.54); methylenetetrahydrofolate reductase [NAD(P)H] (EC 1.5.1.20). Genes: Plav_2401 (A7HVS7)
  (6S)-5-methyl-5,6,7,8-tetrahydrofolate + NAD(+) = (6R)-5,10-methylene-5,6,7,8-tetrahydrofolate + NADH + H(+) [RHEA:19821]
